Sulfur metabolism - Leptotrichia shahii
KEGG pathway lsz00920
Organism: Leptotrichia shahii (Prokaryotes > Bacteria > Fusobacteriota > Leptotrichia)
Derived from the reference map by orthology, which does not show that the pathway is active here.
Class: Metabolism > Energy metabolism

Cysteine biosynthesis, serine => cysteine (module M00021, complete in this genome)
1. L-Serine => O-Acetyl-L-serine. L-Serine + Acetyl-CoA <=> O-Acetyl-L-serine + CoA (R00586, EC 2.3.1.30). Catalysed by serine O-acetyltransferase: JCM16776_1926.
2. O-Acetyl-L-serine + Hydrogen sulfide => L-Cysteine. O-Acetyl-L-serine + Hydrogen sulfide <=> L-Cysteine + Acetate (R00897, EC 2.5.1.47). Catalysed by cysteine synthase: JCM16776_1925.

Further reactions
  Sulfate <=> Adenylyl sulfate. ATP + Sulfate <=> Diphosphate + Adenylyl sulfate (R00529, EC 2.7.7.4). Catalysed by sulfate adenylyltransferase subunit 1: JCM16776_1591; sulfate adenylyltransferase subunit 2: JCM16776_1592.
  Sulfite <=> Hydrogen sulfide. Hydrogen sulfide + 3 NADP+ + 3 H2O <=> Sulfite + 3 NADPH + 3 H+ (R00858, EC 1.8.1.2). Catalysed by anaerobic sulfite reductase subunit C: JCM16776_1045; anaerobic sulfite reductase subunit A: JCM16776_1047; anaerobic sulfite reductase subunit B: JCM16776_1046.
  Sulfite <=> Hydrogen sulfide. Hydrogen sulfide + 6 Oxidized ferredoxin + 3 H2O <=> Sulfite + 6 Reduced ferredoxin + 6 H+ (R00859, EC 1.8.7.1). Catalysed by sulfite reductase (ferredoxin): JCM16776_1596.
  Adenylyl sulfate <=> Sulfite. AMP + Sulfite + FAD <=> Adenylyl sulfate + FADH2 (R08553, EC 1.8.99.2). Catalysed by adenylylsulfate reductase, subunit A: JCM16776_1594; adenylylsulfate reductase, subunit B: JCM16776_1593.
  3'-Phosphoadenylyl sulfate => Adenylyl sulfate. 3'-Phosphoadenylyl sulfate + H2O <=> Adenylyl sulfate + Orthophosphate (R00508, EC 3.1.3.7). Catalysed by bifunctional oligoribonuclease and PAP phosphatase NrnA: JCM16776_1629.
  Sulfite <=> Hydrogen sulfide. Sulfite + 3 NADH + 3 H+ <=> Hydrogen sulfide + 3 NAD+ + 3 H2O (R10146). Catalysed by anaerobic sulfite reductase subunit C: JCM16776_1045; anaerobic sulfite reductase subunit A: JCM16776_1047; anaerobic sulfite reductase subunit B: JCM16776_1046.
  Thiosulfate => Sulfite. Thiosulfate + Cyanide ion <=> Sulfite + Thiocyanate (R01931, EC 2.8.1.1). Catalysed by thiosulfate sulfurtransferase: glpE (JCM16776_1478).
  L-Homoserine => O-Succinyl-L-homoserine. Succinyl-CoA + L-Homoserine <=> CoA + O-Succinyl-L-homoserine (R01777, EC 2.3.1.46). Catalysed by homoserine O-succinyltransferase/O-acetyltransferase: JCM16776_0902.

Other genes on the map
  JCM16776_1590: sulfate ABC transporter substrate-bindingprotein [K23163]
  JCM16776_1589: sulfate ABC transporter permease [K02046]
  JCM16776_1588: sulfate ABC transporter permease [K02047]
  JCM16776_1595: sulfate ABC transporter ATPase [K02045; EC 7.3.2.3]

Modules complete in this genome
  Cysteine biosynthesis, serine => cysteine (M00021)
